Valine, leucine and isoleucine biosynthesis - Streptococcus periodonticum
KEGG pathway spei00290
Organism: Streptococcus periodonticum (Prokaryotes > Bacteria > Bacilli > Streptococcus)
Genes are placed on KEGG's reference pathway by orthology. The organism may not use every step.
Class: Metabolism > Amino acid metabolism

[Reactions]
* Pyruvate => (S)-2-Acetolactate. (S)-2-Acetolactate + CO2 <=> 2 Pyruvate (R00226, EC 2.2.1.6). Catalysed by acetolactate synthase I/II/III large subunit: alsS (EHW89_02885).
* 3-Methyl-2-oxobutanoic acid => L-Valine. L-Valine + 2-Oxoglutarate <=> 3-Methyl-2-oxobutanoic acid + L-Glutamate (R01214, EC 2.6.1.42). Catalysed by branched-chain amino acid aminotransferase: EHW89_04685.
* 2-Oxobutanoate => (S)-2-Aceto-2-hydroxybutanoate. Pyruvate + 2-Oxobutanoate <=> (S)-2-Aceto-2-hydroxybutanoate + CO2 (R08648, EC 2.2.1.6). Catalysed by acetolactate synthase I/II/III large subunit: alsS.
* (S)-3-Methyl-2-oxopentanoic acid => L-Isoleucine. L-Isoleucine + 2-Oxoglutarate <=> (S)-3-Methyl-2-oxopentanoic acid + L-Glutamate (R02199, EC 2.6.1.42). Catalysed by branched-chain amino acid aminotransferase: EHW89_04685.
* 3-Methyl-2-oxobutanoic acid <=> L-Valine. L-Valine + Pyruvate <=> 3-Methyl-2-oxobutanoic acid + L-Alanine (R01215, EC 2.6.1.66). Catalysed by alanine-synthesizing transaminase: EHW89_07185.
* L-Leucine <=> 4-Methyl-2-oxopentanoate. L-Leucine + 2-Oxoglutarate <=> 4-Methyl-2-oxopentanoate + L-Glutamate (R01090, EC 2.6.1.42). Catalysed by branched-chain amino acid aminotransferase: EHW89_04685.
